Biotin biosynthesis in Providencia stuartii MRSN 2154

Genome GCF_000259175.1 (Gammaproteobacteria); 6 of 8 orthologous groups present.

- UbiE, Ubiquinone/menaquinone biosynthesis C-methylase UbiE/MenG (COG2226): S70_RS00910 (WP_041705372.1, 273 aa), S70_RS01360 (WP_014656140.1, 257 aa), S70_RS06535 (WP_004927087.1, 241 aa), S70_RS07620 (WP_004924710.1, 251 aa), S70_RS08135 (WP_014656920.1, 272 aa), S70_RS15615 (WP_282550800.1, 233 aa), S70_RS19740 (WP_004919440.1, 251 aa)
- BioF, 7-keto-8-aminopelargonate synthetase (COG0156; EC 2.3.1.47): S70_RS10615 (WP_004924294.1, 398 aa), S70_RS15610 (WP_014657768.1, 384 aa)
- BioA, Adenosylmethionine-8-amino-7-oxononanoate aminotransferase (COG0161; EC 2.6.1.62): S70_RS15600 (WP_004917823.1, 423 aa)
- BioD, Dethiobiotin synthetase (COG0132; EC 6.3.3.3): S70_RS00290 (WP_004920048.1, 224 aa), S70_RS15620 (WP_014657770.1, 224 aa)
- BioB, Biotin synthase (COG0502; EC 2.8.1.6): S70_RS15605 (WP_004917825.1, 345 aa)
- BirA2, Biotin-protein ligase (COG0340; EC 6.3.4.15): S70_RS11065 (WP_004923065.1, 325 aa)
Not found in this genome: CypX (COG2124), BioW (COG1424)
